Glutathione biosynthesis in Halomonas huangheensis

Class: Sulfur metabolism. Proteins placed by automatic annotation (unreviewed entries).

Sub-pathway: glutathione from L-cysteine and L-glutamate
Step 1 of 2: glutamate--cysteine ligase (EC 6.3.2.2). Genes: gshA (BJB45_03350, W1N4T2)
  L-cysteine + L-glutamate + ATP = gamma-L-glutamyl-L-cysteine + ADP + phosphate + H(+) [RHEA:13285]
Step 2 of 2: glutathione synthase (EC 6.3.2.3). Genes: gshB (BJB45_20930, W1NCV3)
  gamma-L-glutamyl-L-cysteine + glycine + ATP = glutathione + ADP + phosphate + H(+) [RHEA:13557]
